A KEGG organism pathway
Organism: Thermosphaera aggregans (Prokaryotes > Archaea > Thermoproteota > Thermosphaera)
Derived from the reference map by orthology, which does not show that the pathway is active here.

Genes:
- Tagg_0870: protein translocase subunit secY/sec61 alpha [K03076]
- Tagg_0936: signal recognition particle-docking protein FtsY [K03110]
- Tagg_0033: signal recognition particle subunit FFH/SRP54 (srp54) [K03106; EC 3.6.5.4]

Name of this pathway: Bacterial secretion system - Thermosphaera aggregans
KEGG pathway tag03070
Class: Environmental Information Processing > Membrane transport
